Upstream protein: Gnas
Organism: Mus musculus (translated from human by orthology)
Modification: phosphorylation
Evidence: text mining, prediction, high-throughput screens or automatic expansion of pathway diagrams; not curated as such by hand; the effect may be indirect
Protein name: Protein ALEX

Proteins and sites reported downstream:
- Stat3: Tyr704 [REACH, Sparser; PMID 32123532]; Tyr704 [REACH, Sparser; PMID 32123532]; Tyr704 [REACH, Sparser; PMID 32123532]; Tyr704 [REACH, Sparser; PMID 32123532]; Tyr705 [REACH, Sparser; PMID 32123532]; Tyr705 [REACH, Sparser; PMID 32123532]; Tyr705 [REACH, Sparser; PMID 32123532]; Tyr705 [REACH, Sparser; PMID 32123532]